One subsystem of Vibrio_splendidus_S52_bc47_testmultiplegenomes (TheMEMOLab/SalmonMicrobialGenomeAtlas_SMGA), a genome-scale metabolic model of Vibrio splendidus: 15 reactions and 17 genes.
The model file names no subsystems; reactions are grouped by the subsystem or pathway that their identifiers have in BiGG, VMH, KEGG or MetaCyc, so a group may be only a fragment of its pathway.

1. 1 5 phospho D ribosyl ATP diphosphate phospho alpha D ribosyl transferase, EC 2.4.2.17
   ATP + 5-Phospho-alpha-D-ribose 1-diphosphate → H+ + Diphosphate + 1-(5-Phosphoribosyl)-ATP  (cytosol)
   Genes: Vibrio_splendidus_S52_bc47__testmultiplegenomes.RAST.CDS.3098

2. Phosphoribosyl ATP pyrophosphohydrolase, EC 3.6.1.31
   H2O + 1-(5-Phosphoribosyl)-ATP → 2 H+ + Diphosphate + 1-(5-Phosphoribosyl)-AMP  (cytosol)
   Genes: Vibrio_splendidus_S52_bc47__testmultiplegenomes.RAST.CDS.3091

3. 1 5 phospho D ribosyl AMP 1 6 hydrolase, EC 3.5.4.19
   H2O + 1-(5-Phosphoribosyl)-AMP ⇌ 1-(5-Phosphoribosyl)-5-[(5-phosphoribosylamino)methylideneamino]imidazole-4-carboxamide  (cytosol)
   Genes: Vibrio_splendidus_S52_bc47__testmultiplegenomes.RAST.CDS.3091

4. N 5 Phospho D ribosylformimino 5 amino 1 5 phospho D ribosyl 4 imidazolecarboxamide ketol isomerase, EC 5.3.1.16
   H+ + 1-(5-Phosphoribosyl)-5-[(5-phosphoribosylamino)methylideneamino]imidazole-4-carboxamide ⇌ 5-[(5-phospho-1-deoxyribulos-1-ylamino)methylideneamino]-1-(5-phosphoribosyl)imidazole-4-carboxamide  (cytosol)
   Genes: Vibrio_splendidus_S52_bc47__testmultiplegenomes.RAST.CDS.3093

5. R04558, EC 2.4.2.-, 4.1.3.-, 4.3.2.10
   L-Glutamine + 5-[(5-phospho-1-deoxyribulos-1-ylamino)methylideneamino]-1-(5-phosphoribosyl)imidazole-4-carboxamide → 2 H+ + L-Glutamate + D-erythro-1-(Imidazol-4-yl)glycerol 3-phosphate + 5-Amino-1-(5-Phospho-D-ribosyl)imidazole-4-carboxamide  (cytosol)
   Genes: Vibrio_splendidus_S52_bc47__testmultiplegenomes.RAST.CDS.3094 or Vibrio_splendidus_S52_bc47__testmultiplegenomes.RAST.CDS.3092

6. D erythro 1 Imidazol 4 ylglycerol 3 phosphate hydro lyase, EC 4.2.1.19
   D-erythro-1-(Imidazol-4-yl)glycerol 3-phosphate → H2O + 3-(Imidazol-4-yl)-2-oxopropyl phosphate  (cytosol)
   Genes: Vibrio_splendidus_S52_bc47__testmultiplegenomes.RAST.CDS.3095

7. 5 Amino 2 oxopentanoate 2 oxoglutarate aminotransferase, EC 2.6.1.9
   2-Oxoglutarate + L-Histidinol phosphate ⇌ L-Glutamate + 3-(Imidazol-4-yl)-2-oxopropyl phosphate  (cytosol)
   Genes: Vibrio_splendidus_S52_bc47__testmultiplegenomes.RAST.CDS.2209 or Vibrio_splendidus_S52_bc47__testmultiplegenomes.RAST.CDS.3096

8. N Formimino L glutamate formiminohydrolase, EC 3.5.3.8
   L-Glutamate + Formamide → H2O + N-Formimidoyl-L-glutamate  (cytosol)
   Genes: Vibrio_splendidus_S52_bc47__testmultiplegenomes.RAST.CDS.2322

9. 4 imidazolone 5 propanoate amidohydrolase, EC 3.5.2.7
   H2O + H+ + 4-Imidazolone-5-propanoate → N-Formimidoyl-L-glutamate  (cytosol)
   Genes: Vibrio_splendidus_S52_bc47__testmultiplegenomes.RAST.CDS.2323

10. 4 5 Dihydro 4 oxo 5 imidazolepropanoate hydro lyase, EC 4.2.1.49
   H+ + 4-Imidazolone-5-propanoate ⇌ H2O + Urocanate  (cytosol)
   Genes: Vibrio_splendidus_S52_bc47__testmultiplegenomes.RAST.CDS.2321

11. L Histidinol phosphate phosphohydrolase, EC 3.1.3.15
   H2O + L-Histidinol phosphate → Phosphate + L-Histidinol  (cytosol)
   Genes: Vibrio_splendidus_S52_bc47__testmultiplegenomes.RAST.CDS.3095

12. L Histidinol NAD plus oxidoreductase, EC 1.1.1.23
   Nicotinamide adenine dinucleotide + L-Histidinol ⇌ H+ + Nicotinamide adenine dinucleotide - reduced + histl_L  (cytosol)
   Genes: Vibrio_splendidus_S52_bc47__testmultiplegenomes.RAST.CDS.3097

13. L histidinal NAD plus oxidoreductase, EC 1.1.1.23
   H2O + Nicotinamide adenine dinucleotide + histl_L → 2 H+ + Nicotinamide adenine dinucleotide - reduced + L-Histidine  (cytosol)
   Genes: Vibrio_splendidus_S52_bc47__testmultiplegenomes.RAST.CDS.3097

14. L histidine ammonia lyase urocanate forming, EC 4.3.1.3
   L-Histidine → Ammonium + Urocanate  (cytosol)
   Genes: Vibrio_splendidus_S52_bc47__testmultiplegenomes.RAST.CDS.2320

15. Imidazole acetaldehyde NAD plus oxidoreductase, EC 1.2.1.3
   H2O + Nicotinamide adenine dinucleotide + Imidazole-4-acetaldehyde → 2 H+ + Nicotinamide adenine dinucleotide - reduced + Imidazole-4-acetate  (cytosol)
   Genes: Vibrio_splendidus_S52_bc47__testmultiplegenomes.RAST.CDS.4056 or Vibrio_splendidus_S52_bc47__testmultiplegenomes.RAST.CDS.2336 or Vibrio_splendidus_S52_bc47__testmultiplegenomes.RAST.CDS.4365 or Vibrio_splendidus_S52_bc47__testmultiplegenomes.RAST.CDS.4025

Genes: Vibrio_splendidus_S52_bc47__testmultiplegenomes.RAST.CDS.3098, Vibrio_splendidus_S52_bc47__testmultiplegenomes.RAST.CDS.3097, Vibrio_splendidus_S52_bc47__testmultiplegenomes.RAST.CDS.2320, Vibrio_splendidus_S52_bc47__testmultiplegenomes.RAST.CDS.2322, Vibrio_splendidus_S52_bc47__testmultiplegenomes.RAST.CDS.2323, Vibrio_splendidus_S52_bc47__testmultiplegenomes.RAST.CDS.2321, Vibrio_splendidus_S52_bc47__testmultiplegenomes.RAST.CDS.3095, Vibrio_splendidus_S52_bc47__testmultiplegenomes.RAST.CDS.2209, Vibrio_splendidus_S52_bc47__testmultiplegenomes.RAST.CDS.3096, Vibrio_splendidus_S52_bc47__testmultiplegenomes.RAST.CDS.3091, Vibrio_splendidus_S52_bc47__testmultiplegenomes.RAST.CDS.4056, Vibrio_splendidus_S52_bc47__testmultiplegenomes.RAST.CDS.2336, Vibrio_splendidus_S52_bc47__testmultiplegenomes.RAST.CDS.4365, Vibrio_splendidus_S52_bc47__testmultiplegenomes.RAST.CDS.4025, Vibrio_splendidus_S52_bc47__testmultiplegenomes.RAST.CDS.3094, Vibrio_splendidus_S52_bc47__testmultiplegenomes.RAST.CDS.3092, Vibrio_splendidus_S52_bc47__testmultiplegenomes.RAST.CDS.3093

Subsystem: Histidine metabolism